Organism: Sinocyclocheilus anshuiensis. Proteins placed by automatic annotation (unreviewed entries).

Member: sphingomyelin phosphodiesterase (EC 3.1.4.12). Genes: LOC107674990 (A0A671NAN8), LOC107654155 (A0A671SWL7)
  a sphingomyelin + H2O = phosphocholine + an N-acylsphing-4-enine + H(+) [RHEA:19253]
  an N-(acyl)-sphingosylphosphocholine + H2O = an N-acyl-sphingoid base + phosphocholine + H(+) [RHEA:45300]
  1-O-octadecyl-sn-glycero-3-phosphocholine + H2O = 1-O-octadecyl-sn-glycerol + phosphocholine + H(+) [RHEA:39923]
  a sphingosylphosphocholine + H2O = a sphingoid base + phosphocholine + H(+) [RHEA:45296]
  1-hexadecanoyl-sn-glycero-3-phosphocholine + H2O = 1-hexadecanoyl-sn-glycerol + phosphocholine + H(+) [RHEA:41119]
  N-(hexadecanoyl)-sphing-4-enine-1-phosphocholine + H2O = N-hexadecanoylsphing-4-enine + phosphocholine + H(+) [RHEA:45644]
  N-(tetracosanoyl)-sphing-4-enine-1-phosphocholine + H2O = N-tetracosanoyl-sphing-4-enine + phosphocholine + H(+) [RHEA:45324]
  N-(15Z-tetracosenoyl)sphing-4-enine-1-phosphocholine + H2O = N-(15Z-tetracosenoyl)-sphing-4-enine + phosphocholine + H(+) [RHEA:45320]
Member: sphingomyelin phosphodiesterase (EC 3.1.4.12). Genes: smpd5 (A0A671M705)
  a sphingomyelin + H2O = phosphocholine + an N-acylsphing-4-enine + H(+) [RHEA:19253]
  N-(hexadecanoyl)-sphing-4-enine-1-phosphocholine + H2O = N-hexadecanoylsphing-4-enine + phosphocholine + H(+) [RHEA:45644]
Member: ceramidase (EC 3.5.1.23). Genes: LOC107675399 (A0A671KCM5), ENSSANG00000005041.1 (A0A671KU08), LOC107676796 (A0A671KXK3), LOC107680329 (A0A671LL57), LOC107695229 (A0A671QL34), acer2 (A0A671QXH4)
  an N-acylsphing-4-enine + H2O = sphing-4-enine + a fatty acid [RHEA:20856]
  N-(9Z-octadecenoyl)-sphing-4-enine + H2O = sphing-4-enine + (9Z)-octadecenoate [RHEA:41299]
  an N-acylsphinganine + H2O = sphinganine + a fatty acid [RHEA:33551]
Member. Genes: LOC107662883 (A0A671KC95), LOC107692405 (A0A671KKY9), LOC107686553 (A0A671L6R0), ENSSANG00000011618.1 (A0A671LT48), LOC107678801 (A0A671MIG0), LOC107702624 (A0A671PMQ7), LOC107702637 (A0A671PS35), cers2a (A0A671PW55), LOC107688996 (A0A671PYK9), cers6 (A0A671Q3B7), LOC107660386 (A0A671RCG3), LOC107689165 (A0A671REV3), LOC107698577 (A0A671SBW6), cers3a (A0A671SFU2), cers1 (A0A671SG33), ENSSANG00000046972.1 (A0A671SGC0), LOC107694004 (A0A671SM45), ENSSANG00000051861.1 (A0A671TBV8)
  sphinganine + octadecanoyl-CoA = N-(octadecanoyl)-sphinganine + CoA + H(+) [RHEA:36547]
Member. Genes: LOC107658668 (A0A671MKW2), LOC107685163 (A0A671P603)
  UDP-alpha-D-xylose + an N-acylsphing-4-enine = a beta-D-xylosyl-(1<->1')-N-acylsphing-4-enine + UDP + H(+) [RHEA:70243]
  N-(9Z-octadecenoyl)-sphing-4-enine + UDP-alpha-D-xylose = beta-D-xylosyl-(1<->1')-N-(9Z-octadecenoyl)-sphing-4-enine + UDP + H(+) [RHEA:70247]
Member. Genes: LOC107658668 (A0A671MJ28), LOC107685163 (A0A671P5Z7)
  N-(9Z-octadecenoyl)-sphing-4-enine + UDP-alpha-D-xylose = beta-D-xylosyl-(1<->1')-N-(9Z-octadecenoyl)-sphing-4-enine + UDP + H(+) [RHEA:70247]
  UDP-alpha-D-xylose + an N-acylsphing-4-enine = a beta-D-xylosyl-(1<->1')-N-acylsphing-4-enine + UDP + H(+) [RHEA:70243]
Other members. Genes: ENSSANG00000012806.1 (A0A671LWK0), ENSSANG00000019798.1 (A0A671N0P2), ENSSANG00000024534.1 (A0A671NT35), ENSSANG00000028613.1 (A0A671PDS8)

Pathway: sphingolipid metabolism (lipid metabolism) in Sinocyclocheilus anshuiensis.
